One subsystem of 2797506.3 (emmamglass/ProbioticsAndWomensHealth), a genome-scale metabolic model of Enterobacter dykesii: 7 reactions and 25 genes.
The model file names no subsystems; reactions are grouped by the subsystem or pathway that their identifiers have in BiGG, VMH, KEGG or MetaCyc, so a group may be only a fragment of its pathway.
Identifiers like eau:DI57_07310 are KEGG genes, often of other species, which seem to stand in for this genome's matching genes.

1. 2-phenyl-1,3-propanediol monocarbamate:NAD+ oxidoreductase, EC 1.1.1.1
   2-Phenyl-1,3-propanediol monocarbamate + NAD ⇌ 3-Carbamoyl-2-phenylpropionaldehyde + NADH + H+  (cytosol)
   Genes: eau:DI57_07310 or enx:NI40_021845 or enx:NI40_010865 or trb:HB776_05105 or hya:HY04AAS1_1631 or reh:H16_B1699 or reh:H16_B0517 or acac:EYQ97_13520

2. 4-hydroxy-5-phenyltetrahydro-1,3-oxazin-2-one:NAD+ oxidoreductase, EC 1.1.1.1
   4-Hydroxy-5-phenyltetrahydro-1,3-oxazin-2-one + NAD → 5-Phenyl-1,3-oxazinane-2,4-dione + NADH + H+  (cytosol)
   Genes: eau:DI57_07310 or enx:NI40_021845 or enx:NI40_010865 or trb:HB776_05105 or hya:HY04AAS1_1631 or reh:H16_B1699 or reh:H16_B0517 or acac:EYQ97_13520

3. alcophosphamide:NAD+ oxidoreductase, EC 1.1.1.1
   Aldophosphamide + NADH + H+ ⇌ Alcophosphamide + NAD  (cytosol)
   Genes: eau:DI57_07310 or enx:NI40_021845 or enx:NI40_010865 or trb:HB776_05105 or hya:HY04AAS1_1631 or reh:H16_B1699 or reh:H16_B0517 or acac:EYQ97_13520

4. Demethylcitalopram:Oxygen Oxidoreductase(Deaminating)(Flavin-Containing), EC 1.4.3.4
   Demethylcitalopram + H2O + O2 → Methanamine + Citalopram aldehyde + H2O2  (cytosol)
   Genes: gak:X907_2014

5. Citalopram:oxygen oxidoreductase(deaminating)(flavin-containing), EC 1.4.3.4
   Citalopram + H2O + O2 ⇌ (CH3)2NH + H2O2 + Citalopram aldehyde  (cytosol)
   Genes: gak:X907_2014

6. Didemethylcitalopram:Oxygen Oxidoreductase(Deaminating)(Flavin-Containing), EC 1.4.3.4
   Didemethylcitalopram + H2O + O2 → NH3 + H2O2 + Citalopram aldehyde  (cytosol)
   Genes: gak:X907_2014

7. 4-Glutathionyl Cyclophosphamide Hydrolase, EC 2.5.1.18
   GSH + Aldophosphamide ⇌ 4-Glutathionyl cyclophosphamide + H2O  (cytosol)
   Genes: thk:CCZ27_17720 or eau:DI57_13010 or rei:IE4771_CH02449 or eau:DI57_09300 or eau:DI57_16915 or ccup:BKK81_23820 or eau:DI57_11700 or thi:THI_2919 or hsi:BOX17_13615 or palh:B1H58_06770 or noe:CLI64_17800 or ecls:LI67_011160 or enx:NI40_015675 or mrm:A7982_02346 or sjp:SJA_C1-19860 or merd:EB233_03965

Genes: eau:DI57_07310, enx:NI40_021845, enx:NI40_010865, trb:HB776_05105, hya:HY04AAS1_1631, reh:H16_B1699, reh:H16_B0517, acac:EYQ97_13520, gak:X907_2014, thk:CCZ27_17720, eau:DI57_13010, rei:IE4771_CH02449, eau:DI57_09300, eau:DI57_16915, ccup:BKK81_23820, eau:DI57_11700, thi:THI_2919, hsi:BOX17_13615, palh:B1H58_06770, noe:CLI64_17800, ecls:LI67_011160, enx:NI40_015675, mrm:A7982_02346, sjp:SJA_C1-19860, merd:EB233_03965

Subsystem: Drug metabolism - cytochrome P450